Organism: Oryza glumaepatula
Source: PlantRegMap
Method: promoter scan with the factor's binding motif, no further support

Genes with the motif in their promoter (719):
OGLUM01G28360, OGLUM07G16510, OGLUM04G17370, OGLUM05G17030, OGLUM10G17640, OGLUM11G14130, OGLUM10G12790, OGLUM06G12260, OGLUM06G04070, OGLUM07G15870, OGLUM02G06220, OGLUM03G30110, OGLUM10G18530, OGLUM08G18050, OGLUM04G06720, OGLUM12G21820, OGLUM03G32720, OGLUM05G05060, OGLUM07G05080, OGLUM10G18040, OGLUM04G11490, OGLUM02G17740, OGLUM06G22310, OGLUM02G18110, OGLUM03G27920,
OGLUM05G07000, OGLUM09G13180, OGLUM10G17330, OGLUM03G14580, OGLUM12G20750, OGLUM04G05260, OGLUM12G00380, OGLUM05G00170, OGLUM05G04670, OGLUM04G14080, OGLUM06G09710, OGLUM05G09490, OGLUM12G16000, OGLUM01G37520, OGLUM08G21640, OGLUM06G16250, OGLUM09G02700, OGLUM05G17230, OGLUM04G20710, OGLUM02G17810, OGLUM11G06870, OGLUM12G09440, OGLUM09G14000, EPlOGLuG00000000743, OGLUM12G21570,
OGLUM12G01440, OGLUM11G03900, OGLUM11G03370, OGLUM01G47430, OGLUM03G38710, OGLUM09G01430, OGLUM10G11390, EPlOGLuG00000000010, OGLUM03G09870, OGLUM07G13310, OGLUM03G30220, OGLUM03G29560, OGLUM08G06380, OGLUM07G05110, OGLUM01G36540, OGLUM03G37150, OGLUM03G17740, OGLUM06G02300, OGLUM03G32700, OGLUM08G13890, OGLUM12G07490, OGLUM06G22760, OGLUM06G26660, OGLUM03G18260, OGLUM12G14920,
OGLUM03G11520, OGLUM03G04090, OGLUM11G19220, EPlOGLuG00000000246, OGLUM04G27330, OGLUM03G10650, EPlOGLuG00000003372, OGLUM11G21390, OGLUM05G03020, EPlOGLuG00000002755, OGLUM03G32660, OGLUM01G00540, OGLUM03G38950, OGLUM02G20070, OGLUM11G07350, OGLUM03G27020, OGLUM07G17580, OGLUM06G15620, OGLUM01G44150, EPlOGLuG00000003270, OGLUM02G31880, OGLUM04G23970, OGLUM10G08140, OGLUM01G03770, OGLUM02G16130,
EPlOGLuG00000002677, OGLUM05G12160, OGLUM07G03640, OGLUM10G17450, OGLUM06G08130, OGLUM05G11430, OGLUM10G16320, OGLUM10G02670, OGLUM01G30120, OGLUM02G15670, OGLUM11G18250, OGLUM06G13930, OGLUM02G31810, OGLUM03G32680, OGLUM04G20300, OGLUM07G05610, EPlOGLuG00000002970, OGLUM02G38720, OGLUM02G26950, OGLUM03G28040, OGLUM04G24790, OGLUM01G45060, OGLUM08G03490, OGLUM01G23180, EPlOGLuG00000001338,
OGLUM10G14170, OGLUM03G27490, OGLUM12G19430, OGLUM06G01900, OGLUM11G14160, OGLUM06G29500, OGLUM03G31800, EPlOGLuG00000000059, OGLUM01G06630, OGLUM10G04860, OGLUM05G24820, OGLUM10G12690, OGLUM06G23050, OGLUM05G06290, OGLUM07G09660, OGLUM04G01830, OGLUM04G22780, OGLUM08G13820, OGLUM03G09770, OGLUM08G14230, OGLUM01G04000, OGLUM01G18360, OGLUM08G11160, OGLUM08G08430, OGLUM10G18060,
OGLUM01G15100, OGLUM11G01790, OGLUM07G07570, OGLUM04G07190, OGLUM05G08740, OGLUM02G02430, OGLUM03G37130, OGLUM09G13970, OGLUM06G00510, OGLUM06G08300, OGLUM06G17810, OGLUM01G43320, OGLUM04G03080, OGLUM01G35160, OGLUM06G05210, OGLUM07G26460, OGLUM01G44070, OGLUM07G19630, OGLUM05G12940, OGLUM10G18610, OGLUM02G00740, OGLUM01G27810, OGLUM06G24560, OGLUM04G20310, OGLUM11G15440,
OGLUM11G02190, OGLUM08G23980, OGLUM12G20900, OGLUM11G16320, OGLUM01G15510, OGLUM12G11980, OGLUM05G23710, OGLUM08G10820, OGLUM04G06500, OGLUM08G23010, OGLUM07G20070, OGLUM11G03640, OGLUM05G18620, OGLUM12G15130, OGLUM04G21490, OGLUM06G23820, OGLUM10G00170, OGLUM02G34090, OGLUM09G01060, OGLUM12G22020, OGLUM12G20710, OGLUM03G03510, OGLUM07G24850, OGLUM10G16040, OGLUM01G13890,
OGLUM09G03090, OGLUM09G03150, OGLUM12G21340, EPlOGLuG00000003206, OGLUM08G05020, OGLUM12G02690, OGLUM01G04260, OGLUM01G02880, OGLUM11G08500, EPlOGLuG00000000277, OGLUM05G20970, OGLUM08G21300, OGLUM02G07110, OGLUM04G03810, OGLUM11G18870, OGLUM01G18150, OGLUM01G48490, OGLUM02G16260, OGLUM08G02560, OGLUM11G17770, OGLUM08G03730, OGLUM12G18420, OGLUM01G07840, OGLUM10G08730, OGLUM10G15580,
OGLUM07G26450, OGLUM06G16870, OGLUM07G26060, OGLUM11G01290, OGLUM01G06280, OGLUM03G14870, OGLUM10G12800, OGLUM04G03660, EPlOGLuG00000003311, OGLUM10G10480, OGLUM11G02550, OGLUM02G13790, OGLUM10G03690, OGLUM11G12120, OGLUM01G20090, OGLUM06G01970, OGLUM05G15310, OGLUM08G15020, OGLUM04G08310, OGLUM06G16180, OGLUM03G02540, OGLUM10G08290, OGLUM11G19650, OGLUM11G07500, OGLUM09G00760,
OGLUM02G39400, OGLUM07G07120, OGLUM01G05530, OGLUM08G12490, OGLUM05G15900, OGLUM09G08570, OGLUM02G01120, OGLUM02G24710, OGLUM12G07920, OGLUM11G14170, OGLUM01G01930, OGLUM06G17110, OGLUM02G06230, OGLUM03G15890, OGLUM03G09700, OGLUM06G24320, OGLUM04G25710, OGLUM01G13990, OGLUM12G00370, OGLUM06G23940, OGLUM03G27070, OGLUM05G14380, OGLUM09G14620, OGLUM01G17200, OGLUM08G07940,
OGLUM07G20800, OGLUM03G21100, OGLUM01G19560, OGLUM02G02590, OGLUM02G16800, OGLUM03G25640, OGLUM07G21040, EPlOGLuG00000000393, OGLUM07G09140, OGLUM11G10880, OGLUM02G32270, OGLUM02G15740, OGLUM11G14570, OGLUM05G06090, OGLUM02G02580, EPlOGLuG00000000985, OGLUM03G13370, OGLUM09G17160, OGLUM01G30190, OGLUM08G23400, OGLUM07G05070, OGLUM01G27550, OGLUM12G05400, OGLUM05G09230, OGLUM09G21150,
OGLUM04G10180, OGLUM03G29630, OGLUM01G09690, OGLUM06G14120, OGLUM02G37150, OGLUM02G25260, OGLUM10G15660, OGLUM12G05250, OGLUM02G31520, OGLUM12G21850, OGLUM01G09070, OGLUM05G26010, OGLUM01G23490, OGLUM03G05860, OGLUM02G33550, OGLUM01G44360, OGLUM09G04720, OGLUM08G12760, OGLUM12G02390, OGLUM04G08970, OGLUM11G14080, OGLUM02G17910, OGLUM06G18000, OGLUM02G20990, OGLUM06G15110,
OGLUM02G06530, OGLUM09G11750, OGLUM07G10990, OGLUM03G01080, OGLUM05G11090, OGLUM05G06510, OGLUM02G14080, OGLUM08G22110, OGLUM11G19340, OGLUM12G20510, OGLUM07G03650, OGLUM08G17190, OGLUM08G08390, OGLUM07G02520, OGLUM06G25790, OGLUM06G10940, OGLUM05G04580, OGLUM05G23350, OGLUM03G21020, OGLUM06G11830, OGLUM03G41060, OGLUM01G42400, OGLUM01G39030, OGLUM01G14480, OGLUM03G00800,
OGLUM01G20500, OGLUM11G20860, OGLUM09G17830, OGLUM11G17650, OGLUM08G17750, OGLUM08G10810, OGLUM03G12400, OGLUM12G10540, OGLUM02G06920, OGLUM07G01770, OGLUM07G07680, OGLUM12G07910, OGLUM01G22510, OGLUM11G20800, OGLUM08G22540, OGLUM11G05720, OGLUM08G14810, OGLUM08G20770, OGLUM02G07610, OGLUM02G18370, OGLUM12G11290, OGLUM07G26830, OGLUM01G16790, OGLUM01G30570, OGLUM03G14830,
OGLUM03G39510, OGLUM09G19170, OGLUM09G08260, OGLUM01G01730, OGLUM08G01220, OGLUM11G16370, OGLUM01G10230, OGLUM05G06240, OGLUM04G19020, OGLUM07G02250, OGLUM12G15580, OGLUM02G12710, OGLUM07G25050, OGLUM06G24640, OGLUM06G14700, OGLUM02G33140, OGLUM10G00470, OGLUM12G16580, OGLUM04G10000, OGLUM09G18320, OGLUM01G27400, OGLUM07G20870, OGLUM02G09870, OGLUM10G13330, OGLUM06G11890,
OGLUM09G09630, OGLUM05G23190, OGLUM08G00420, OGLUM05G05390, OGLUM03G27820, OGLUM06G24290, OGLUM09G03960, OGLUM04G14960, OGLUM02G08610, OGLUM06G20570, OGLUM12G13800, OGLUM12G11210, OGLUM01G49470, OGLUM07G23190, EPlOGLuG00000003320, OGLUM04G00300, OGLUM05G02120, OGLUM10G13220, OGLUM02G38680, OGLUM01G02510, OGLUM02G20080, OGLUM02G24090, OGLUM03G38300, OGLUM03G05010, OGLUM05G10450,
OGLUM09G09580, OGLUM11G23060, OGLUM01G23610, OGLUM04G11650, OGLUM02G25790, OGLUM09G01240, OGLUM11G18050, OGLUM02G23750, OGLUM06G04080, OGLUM03G12540, OGLUM11G21680, OGLUM01G46190, OGLUM06G01230, OGLUM08G01640, OGLUM09G02170, OGLUM11G22520, OGLUM06G12250, OGLUM04G01660, OGLUM12G03740, OGLUM05G03030, OGLUM08G19290, OGLUM06G10650, EPlOGLuG00000000247, OGLUM04G26050, OGLUM06G20490,
OGLUM12G14910, OGLUM04G30720, OGLUM01G21190, OGLUM06G29290, OGLUM07G01540, OGLUM12G20990, OGLUM01G03420, OGLUM02G13540, OGLUM10G19790, OGLUM07G24210, OGLUM09G17940, OGLUM04G18920, OGLUM10G16060, OGLUM12G04940, OGLUM06G06660, OGLUM04G09760, OGLUM07G04650, OGLUM08G21310, OGLUM12G10970, OGLUM06G21080, OGLUM10G00820, OGLUM04G13930, OGLUM08G03450, OGLUM05G28470, OGLUM07G15290,
OGLUM05G20450, OGLUM03G08190, OGLUM08G20510, OGLUM04G14230, OGLUM10G18620, OGLUM12G06530, OGLUM07G06170, OGLUM04G20900, OGLUM04G03480, OGLUM09G04160, OGLUM06G11800, OGLUM06G28740, OGLUM02G29030, OGLUM03G07420, OGLUM01G05820, OGLUM06G14240, OGLUM06G27390, OGLUM12G17500, OGLUM03G14940, OGLUM09G08430, OGLUM07G00350, EPlOGLuG00000003298, OGLUM01G33570, OGLUM11G10400, OGLUM08G21420,
OGLUM05G29420, OGLUM04G14450, OGLUM09G11590, OGLUM03G25040, OGLUM06G05840, OGLUM12G15970, OGLUM05G09650, OGLUM05G10600, OGLUM02G35050, OGLUM11G15960, OGLUM09G14080, OGLUM01G15660, OGLUM06G01200, OGLUM09G09750, OGLUM01G33530, OGLUM10G00990, OGLUM03G02270, OGLUM12G19770, OGLUM06G27470, OGLUM10G11900, OGLUM06G27670, OGLUM10G12380, OGLUM08G09080, OGLUM11G15630, OGLUM06G09000,
OGLUM08G14320, OGLUM02G17340, OGLUM11G20750, OGLUM01G33330, OGLUM08G04370, OGLUM01G02480, OGLUM01G00880, OGLUM03G07610, OGLUM11G22090, OGLUM10G13810, OGLUM11G17200, OGLUM09G05800, OGLUM07G00900, OGLUM01G29450, OGLUM06G22770, OGLUM12G09880, OGLUM02G35550, OGLUM01G11110, OGLUM09G16270, OGLUM10G16350, OGLUM02G25740, OGLUM10G05840, OGLUM01G44140, OGLUM01G44290, OGLUM02G12120,
OGLUM01G15060, OGLUM04G03600, OGLUM05G18940, OGLUM03G22790, OGLUM06G22980, OGLUM03G25020, OGLUM05G21390, OGLUM10G16830, OGLUM02G07640, OGLUM08G15280, EPlOGLuG00000000632, OGLUM02G37200, OGLUM05G26850, OGLUM05G27030, OGLUM04G10700, OGLUM07G05230, OGLUM01G29810, OGLUM02G10280, OGLUM03G17930, OGLUM06G12280, OGLUM07G25010, OGLUM11G14790, OGLUM05G02970, OGLUM09G16780, OGLUM01G36300,
OGLUM02G18120, OGLUM02G27410, OGLUM11G10980, OGLUM07G04430, OGLUM06G13660, OGLUM12G02220, OGLUM09G03200, OGLUM11G20250, OGLUM01G39340, OGLUM07G11580, OGLUM05G23560, OGLUM10G00810, OGLUM12G03250, OGLUM02G00850, OGLUM01G06770, OGLUM10G01370, OGLUM02G35120, OGLUM09G07540, OGLUM01G28340, OGLUM12G15380, OGLUM06G22740, OGLUM02G33310, OGLUM10G01170, OGLUM01G26390, OGLUM11G21360,
OGLUM01G14080, OGLUM04G26390, OGLUM02G32990, OGLUM10G07700, OGLUM05G16780, OGLUM11G20590, OGLUM05G22970, OGLUM04G10990, OGLUM07G03150, OGLUM02G09970, OGLUM02G03620, OGLUM04G29020, OGLUM10G06680, OGLUM05G22550, OGLUM05G00430, OGLUM04G11640, OGLUM01G49670, OGLUM10G19120, EPlOGLuG00000003207, OGLUM03G13960, OGLUM01G24610, OGLUM02G20360, OGLUM07G09740, OGLUM04G26360, OGLUM12G18130,
OGLUM09G19540, OGLUM11G17350, OGLUM01G07530, OGLUM09G08750, OGLUM02G01780, OGLUM09G09640, OGLUM02G36460, OGLUM01G41320, OGLUM04G24020, OGLUM01G24720, OGLUM02G22060, OGLUM12G08870, OGLUM05G06340, OGLUM12G21600, OGLUM05G02350, OGLUM01G38640, OGLUM05G04170, OGLUM02G03030, OGLUM04G06490, OGLUM02G26930, OGLUM03G23430, OGLUM02G15390, OGLUM07G07560, OGLUM07G08840, OGLUM04G10390,
OGLUM11G10060, OGLUM05G05120, OGLUM02G19190, OGLUM12G19350, OGLUM11G03730, OGLUM03G12390, OGLUM01G22500, OGLUM06G27700, OGLUM12G02600, OGLUM02G37170, OGLUM01G31080, OGLUM11G12190, EPlOGLuG00000002208, OGLUM07G00910, OGLUM02G05210, OGLUM12G05550, OGLUM02G21980, OGLUM03G36200, OGLUM12G10120, OGLUM09G05160, OGLUM02G36700, OGLUM06G24180, OGLUM09G19290, OGLUM02G14950, OGLUM03G30970,
OGLUM07G10580, OGLUM01G18990, OGLUM01G35590, OGLUM02G22690, OGLUM03G20230, OGLUM03G41260, OGLUM06G06540, OGLUM12G03380, OGLUM02G06840, OGLUM03G11710, OGLUM03G21960, OGLUM07G02430, OGLUM01G25770, OGLUM10G07350, OGLUM12G04340, OGLUM02G20950, OGLUM11G03720, OGLUM05G03330, OGLUM03G40090, OGLUM12G21830, OGLUM02G09390, OGLUM07G18420, OGLUM05G14430, OGLUM02G04700, OGLUM05G08090,
OGLUM07G17300, OGLUM03G30450, OGLUM11G15550, OGLUM10G08160, OGLUM05G09020, OGLUM10G05190, OGLUM02G24020, OGLUM08G11750, OGLUM01G01950, OGLUM01G18480, OGLUM03G39450, OGLUM12G20070, OGLUM06G07810, OGLUM09G04180, OGLUM03G23750, OGLUM03G21800, OGLUM01G47000, OGLUM07G07670, OGLUM02G01890

Regulon: OGLUM04G22260 targets
